N(7)-methylguanine-tRNA biosynthesis in Oceanipulchritudo coccoides

Class: tRNA modification. Proteins placed by automatic annotation (unreviewed entries).

Member: tRNA (guanine(46)-N(7))-methyltransferase (EC 2.1.1.33). Genes: trmB (G0Q06_06895, A0A6B2M1T2)
  guanosine(46) in tRNA + S-adenosyl-L-methionine = N(7)-methylguanosine(46) in tRNA + S-adenosyl-L-homocysteine [RHEA:42708]
